Folate metabolism in Aeromonas jandaei Riv2
Subsystem of AGORA2 Aeromonas jandaei Riv2, a genome-scale metabolic model of Aeromonas jandaei Riv2, version 2.01. It holds 25 reactions and 24 genes.

- chorismate + L-glutamine → 4-amino-4-deoxychorismate + L-glutamate in the cytosol. 4-amino-4-deoxychorismate synthase (EC 2.6.1.85), encoded by (g.239699.CDS.2375 or g.239699.CDS.3717) or g.239699.CDS.477 or g.239699.CDS.889.
- 4-amino-4-deoxychorismate → 4-Aminobenzoate + H+ + Pyruvate in the cytosol. 4-aminobenzoate synthase (EC 4.1.3.38), encoded by g.239699.CDS.709.
- 2-Amino-4-hydroxy-6-hydroxymethyl-7,8-dihydropteridine + 4-Aminobenzoate → Dihydropteroate + H2O in the cytosol. dihydropteroate synthase (EC 2.5.1.15), encoded by g.239699.CDS.97.
- ATP + Dihydropteroate + L-glutamate → ADP + 7,8-Dihydrofolate + H+ + phosphate in the cytosol. dihydrofolate synthase (EC 6.3.2.12), encoded by g.239699.CDS.2707 and g.239699.CDS.2707.
- 7,8-Dihydrofolate + NADP+ ⇌ Folate + NADPH in the cytosol. dihydrofolate reductase (EC 1.5.1.3), encoded by g.239699.CDS.2804 or g.239699.CDS.2460.
- 7,8-Dihydrofolate + H+ + NADPH ⇌ NADP+ + 5,6,7,8-Tetrahydrofolate in the cytosol. Dihydrofolate Reductase (EC 1.5.1.3), encoded by g.239699.CDS.2804 or g.239699.CDS.2460.
- ATP + L-glutamate + 5,6,7,8-Tetrahydrofolate → ADP + H+ + phosphate + Tetrahydrofolyl-[Glu](2) in the cytosol. TetrahydrofolateL-glutamate gamma-ligase (ADP-forming) (EC 6.3.2.17), encoded by g.239699.CDS.2707 and g.239699.CDS.2707.
- ATP + Formate + 5,6,7,8-Tetrahydrofolate → 10-Formyltetrahydrofolate + ADP + phosphate in the cytosol. Formate-Tetrahydrofolate Ligase (EC 6.3.2.17), encoded by g.239699.CDS.1813.
- 10-Formyltetrahydrofolate + ATP + 4 L-glutamate → 10-formyltetrahydrofolate-[Glu](5) + ADP + 3 H2O + H+ + phosphate in the cytosol. Folylpolyglutamate Synthetase (10Fthf) (EC 6.3.2.17), encoded by g.239699.CDS.2707 and g.239699.CDS.2707.
- 10-Formyltetrahydrofolate + H2O → Formate + H+ + 5,6,7,8-Tetrahydrofolate in the cytosol. formyltetrahydrofolate deformylase (EC 3.5.1.10), encoded by g.239699.CDS.1633.
- 5-Formiminotetrahydrofolate + L-glutamate ⇌ N-Formimidoyl-L-glutamate + H+ + 5,6,7,8-Tetrahydrofolate in the cytosol. Glutamate formiminotransferase (EC 2.1.2.5) @ Glutamate formyltransferase, encoded by g.239699.CDS.2631.
- Glycine + NAD+ + 5,6,7,8-Tetrahydrofolate → CO2 + 5,10-Methylenetetrahydrofolate + NADH + Ammonium in the cytosol. Glycine Cleavage System (EC 2.1.2.10), encoded by g.239699.CDS.2476.
- 5-Methyltetrahydrofolate + NADP+ ⇌ 2 H+ + 5,10-Methylenetetrahydrofolate + NADPH in the cytosol. methylenetetrahydrofolate reductase NADPH2 (EC 1.5.1.20), encoded by g.239699.CDS.2177.
- 5,10-Methylenetetrahydrofolate + NADP+ ⇌ 5,10-Methenyltetrahydrofolate + NADPH in the cytosol. Methylenetetrahydrofolate Dehydrogenase (NADP) (EC 1.5.1.5), encoded by g.239699.CDS.272 and g.239699.CDS.272.
- 5-formyltetrahydrofolate(2-) + H+ ⇌ H2O + 5,10-Methenyltetrahydrofolate in the cytosol. aminomethyltransferase, encoded by g.239699.CDS.2476.
- H2O + 5,10-Methenyltetrahydrofolate ⇌ 10-Formyltetrahydrofolate + H+ in the cytosol. Methenyltetrahydrofolate Cyclohydrolase (EC 3.5.4.9), encoded by g.239699.CDS.1813 or (g.239699.CDS.272 and g.239699.CDS.272).
- 2-Amino-4-hydroxy-6-hydroxymethyl-7,8-dihydropteridine diphosphate + 4-Aminobenzoate → Dihydropteroate + Diphosphate in the cytosol. dihydropteroate synthase (EC 2.5.1.15), encoded by g.239699.CDS.97.
- 7,8-dihydroneopterin 3-triphosphate(4-) + 3 H2O → Dihydroneopterin + 2 H+ + 3 phosphate in the cytosol. alkaline phosphatase (Dihydroneopterin) (EC 3.1.3.1), encoded by g.239699.CDS.2521 or g.239699.CDS.2976.
- Dihydroneopterin → 2-Amino-4-hydroxy-6-hydroxymethyl-7,8-dihydropteridine + glycolaldehyde in the cytosol. dihydroneopterin aldolase (EC 4.1.2.25), encoded by g.239699.CDS.3790.
- 2-Amino-4-hydroxy-6-hydroxymethyl-7,8-dihydropteridine + ATP → 2-Amino-4-hydroxy-6-hydroxymethyl-7,8-dihydropteridine diphosphate + AMP + H+ in the cytosol. 2-amino-4-hydroxy-6-hydroxymethyldihydropteridine diphosphokinase (EC 2.7.6.3), encoded by g.239699.CDS.3638 or g.239699.CDS.3682.
- 5-formyltetrahydrofolate(2-) + ATP → ADP + 5,10-Methenyltetrahydrofolate + phosphate in the cytosol. 5-Formethyltetrahydrofolate Cyclo-Ligase (EC 6.3.3.2), encoded by g.239699.CDS.1230 or g.239699.CDS.2863.
- GTP + H2O → Formamidopyrimidine nucleoside triphosphate in the cytosol. GTP 7, 8-8, 9-Dihydrolase (EC 3.5.4.16), encoded by g.239699.CDS.1068 or g.239699.CDS.2163.
- Formamidopyrimidine nucleoside triphosphate + H2O → 2,5-Diaminopyrimidine nucleoside triphosphate + Formate + H+ in the cytosol. Formamidopyrimidine Nucleoside Triphosphate 7, 8-8, 9-Dihydrolase (EC 3.5.4.16), encoded by g.239699.CDS.1068 or g.239699.CDS.2163.
- 2,5-Diaminopyrimidine nucleoside triphosphate → 2,5-Diamino-6-(5-triphosphoryl-3,4-trihydroxy-2-oxopentyl)- amino-4-oxopyrimidine in the cytosol. GTP 7, 8-8, 9-Dihydrolase (EC 3.5.4.16), encoded by g.239699.CDS.1068 or g.239699.CDS.2163.
- 7,8-dihydroneopterin 3-triphosphate(4-) + H2O → 2,5-Diamino-6-(5-triphosphoryl-3,4-trihydroxy-2-oxopentyl)- amino-4-oxopyrimidine in the cytosol. 2-Amino-4-Hydroxy-6- (Erythro-1, 2, 3-Trihydroxypropyl) Dihydropteridine Triphosphate 7, 8-8, 9-Dihydrolase (EC 3.5.4.16), encoded by g.239699.CDS.1068 or g.239699.CDS.2163.